Glycerophospholipid metabolism - Nakamurella sp. PAMC28650
KEGG pathway naka00564
Organism: Nakamurella sp. PAMC28650 (Prokaryotes > Bacteria > Actinomycetota > Nakamurella)
Genes are placed on KEGG's reference pathway by orthology. The organism may not use every step.
Class: Metabolism > Lipid metabolism

Phosphatidylethanolamine (PE) biosynthesis, PA => PS => PE (module M00093, complete in this genome):
1) Phosphatidate => CDP-diacylglycerol. CTP + Phosphatidate <=> Diphosphate + CDP-diacylglycerol (R01799, EC 2.7.7.41). Catalysed by phosphatidate cytidylyltransferase: H7F38_15805.
2) CDP-diacylglycerol => Phosphatidylserine. CDP-diacylglycerol + L-Serine <=> CMP + Phosphatidylserine (R01800, EC 2.7.8.8). Catalysed by CDP-diacylglycerol---serine O-phosphatidyltransferase: H7F38_24985.
3) Phosphatidylserine => Phosphatidylethanolamine. Phosphatidylserine <=> Phosphatidylethanolamine + CO2 (R02055, EC 4.1.1.65). Catalysed by phosphatidylserine decarboxylase: H7F38_24980.

Further reactions:
Phosphatidylcholine => Choline phosphate + 1,2-Diacyl-sn-glycerol. Phosphatidylcholine + H2O <=> 1,2-Diacyl-sn-glycerol + Choline phosphate (R01312, EC 3.1.4.3). Catalysed by phospholipase C: H7F38_01435.
sn-Glycero-3-phosphocholine => sn-Glycerol 3-phosphate + Choline. sn-Glycero-3-phosphocholine + H2O <=> Choline + sn-Glycerol 3-phosphate (R01030, EC 3.1.4.46). Catalysed by glycerophosphoryl diester phosphodiesterase: H7F38_13145, H7F38_16380.
sn-Glycerol 3-phosphate <=> Glycerone phosphate. sn-Glycerol 3-phosphate + NAD+ <=> Glycerone phosphate + NADH + H+ (R00842, EC 1.1.1.94). Catalysed by glycerol-3-phosphate dehydrogenase (NAD(P)+): H7F38_21605.
1-Acyl-sn-glycerol 3-phosphate => Phosphatidate. Phosphatidate + CoA <=> 1-Acyl-sn-glycerol 3-phosphate + Acyl-CoA (R02241, EC 2.3.1.51). Catalysed by 1-acyl-sn-glycerol-3-phosphate acyltransferase: H7F38_12360, H7F38_15275.
sn-Glycerol 3-phosphate <=> Glycerone phosphate. sn-Glycerol 3-phosphate + NADP+ <=> Glycerone phosphate + NADPH + H+ (R00844, EC 1.1.1.94). Catalysed by glycerol-3-phosphate dehydrogenase (NAD(P)+): H7F38_21605.
sn-Glycerol 3-phosphate <=> Glycerone phosphate. sn-Glycerol 3-phosphate + FAD <=> Glycerone phosphate + FADH2 (R00848, EC 1.1.5.3). Catalysed by glycerol-3-phosphate dehydrogenase: H7F38_11090.
sn-Glycerol 3-phosphate => CDP-glycerol. CTP + sn-Glycerol 3-phosphate <=> Diphosphate + CDP-glycerol (R00856, EC 2.7.7.39). Catalysed by glycerol-3-phosphate cytidylyltransferase: H7F38_23275.
Phosphatidylethanolamine => Ethanolamine phosphate + 1,2-Diacyl-sn-glycerol. Phosphatidylethanolamine + H2O <=> 1,2-Diacyl-sn-glycerol + Ethanolamine phosphate (R02052, EC 3.1.4.3). Catalysed by phospholipase C: H7F38_01435.
sn-Glycero-3-phosphoethanolamine => Ethanolamine + sn-Glycerol 3-phosphate. sn-Glycero-3-phosphoethanolamine + H2O <=> Ethanolamine + sn-Glycerol 3-phosphate (R01470, EC 3.1.4.46). Catalysed by glycerophosphoryl diester phosphodiesterase: H7F38_13145, H7F38_16380.
CDP-diacylglycerol => Phosphatidylglycerophosphate. CDP-diacylglycerol + sn-Glycerol 3-phosphate <=> CMP + Phosphatidylglycerophosphate (R01801, EC 2.7.8.5). Catalysed by CDP-diacylglycerol---glycerol-3-phosphate 3-phosphatidyltransferase: pgsA (H7F38_16745).
Phosphatidylglycerol => 1,2-Diacyl-sn-glycerol + 1,2-Diacyl-sn-glycerol. Phosphatidylglycerol + H2O <=> 1,2-Diacyl-sn-glycerol + sn-Glycerol 3-phosphate (R02027, EC 3.1.4.3). Catalysed by phospholipase C: H7F38_01435.

Modules complete in this genome:
Phosphatidylethanolamine (PE) biosynthesis, PA => PS => PE (M00093)
